Pathway: Oxidative phosphorylation - Janthinobacterium lividum
KEGG pathway jlv00190
Organism: Janthinobacterium lividum (Prokaryotes > Bacteria > Betaproteobacteria > Janthinobacterium)
Derived from the reference map by orthology, which does not show that the pathway is active here.
Class: Metabolism > Energy metabolism

## Reactions
* Succinate + Quinone => Fumarate + Hydroquinone. Quinone + Succinate <=> Hydroquinone + Fumarate (R02164, EC 1.3.5.1). Catalysed by succinate dehydrogenase flavoprotein subunit: G3257_22115; succinate dehydrogenase iron-sulfur subunit: G3257_22110; succinate dehydrogenase cytochrome b subunit: sdhC (G3257_22125); succinate dehydrogenase membrane anchor subunit: sdhD (G3257_22120).
* Ubiquinone + NADH + H+ => Ubiquinol + NAD+. Ubiquinone + NADH + H+ + 4 H+ <=> Ubiquinol + NAD+ + 4 H+ (R11945, EC 7.1.1.2). Catalysed by NADH-quinone oxidoreductase subunit A: G3257_01510, G3257_21365; NADH-quinone oxidoreductase subunit B: G3257_21360; NADH-quinone oxidoreductase subunit C: G3257_21355; NADH-quinone oxidoreductase subunit D: G3257_21350; NADH-quinone oxidoreductase subunit E: nuoE (G3257_21345); NADH-quinone oxidoreductase subunit F: nuoF (G3257_21340); NADH-quinone oxidoreductase subunit G: G3257_21335; NADH-quinone oxidoreductase subunit H: nuoH (G3257_21330); NADH-quinone oxidoreductase subunit I: nuoI (G3257_21325); NADH-quinone oxidoreductase subunit J: G3257_21320; NADH-quinone oxidoreductase subunit K: nuoK (G3257_21315); NADH-quinone oxidoreductase subunit L: nuoL (G3257_21310); NADH-quinone oxidoreductase subunit M: G3257_21305; NADH-quinone oxidoreductase subunit N: nuoN (G3257_21300).

## Other genes on the map
* G3257_13580: FAD-dependent oxidoreductase [K03885; EC 1.6.5.9]
* G3257_19960: NAD(P)/FAD-dependent oxidoreductase [K03885; EC 1.6.5.9]
* petA (G3257_02460): ubiquinol-cytochrome c reductase iron-sulfur subunit [K00411; EC 7.1.1.8]
* G3257_02455: cytochrome bc complex cytochrome b subunit [K00412]
* G3257_02450: cytochrome c1 [K00413]
* G3257_05565: protoheme IX farnesyltransferase [K02257; EC 2.5.1.141]
* cyoD (G3257_16305): cytochrome o ubiquinol oxidase subunit IV [K02300]
* G3257_05540: cytochrome c oxidase subunit 3 [K02276; EC 7.1.1.9]
* ctaD (G3257_05525): cytochrome c oxidase subunit I [K02274; EC 7.1.1.9]
* coxB (G3257_05520): cytochrome c oxidase subunit II [K02275; EC 7.1.1.9]
* G3257_05530: cytochrome c oxidase assembly protein [K02258]
* G3257_05560: heme A synthase [K02259; EC 1.17.99.9]
* ccoN (G3257_01120): cytochrome-c oxidase, cbb3-type subunit I [K00404; EC 7.1.1.9]
* ccoO (G3257_01125): cytochrome-c oxidase, cbb3-type subunit II [K00405]
* G3257_01130: cbb3-type cytochrome c oxidase subunit 3 [K00407]
* ccoP (G3257_01135): cytochrome-c oxidase, cbb3-type subunit III [K00406]
* cyoC (G3257_16310): cytochrome o ubiquinol oxidase subunit III [K02299]
* cyoB (G3257_16315): cytochrome o ubiquinol oxidase subunit I [K02298; EC 7.1.1.3]
* cyoA (G3257_16320): ubiquinol oxidase subunit II [K02297; EC 7.1.1.3]
* G3257_09580: cytochrome ubiquinol oxidase subunit I [K00425; EC 7.1.1.7]
* G3257_12560: cytochrome bd-I ubiquinol oxidase subunit CydA [K00425; EC 7.1.1.7]
* G3257_09575: cytochrome d ubiquinol oxidase subunit II [K00426; EC 7.1.1.7]
* cydB (G3257_12565): cytochrome d ubiquinol oxidase subunit II [K00426; EC 7.1.1.7]
* cydX (G3257_12570): cytochrome bd-I oxidase subunit CydX [K00424; EC 7.1.1.7]
* G3257_15880: histidine kinase [K08738]
* G3257_16965: cytochrome c family protein [K08738]
* G3257_24295: c-type cytochrome [K08738]
* G3257_26460: cache type 2 domain-containing protein [K08738]
* G3257_01565: F0F1 ATP synthase subunit alpha [K02111; EC 7.1.2.2, 7.2.2.1]
* atpD (G3257_01575): F0F1 ATP synthase subunit beta [K02112; EC 7.1.2.2, 7.2.2.1]
* atpG (G3257_01570): F0F1 ATP synthase subunit gamma [K02115]
* G3257_01560: F0F1 ATP synthase subunit delta [K02113]
* G3257_01580: F0F1 ATP synthase subunit epsilon [K02114]
* atpB (G3257_01545): F0F1 ATP synthase subunit A [K02108]
* G3257_01555: F0F1 ATP synthase subunit B [K02109]
* atpE (G3257_01550): F0F1 ATP synthase subunit C [K02110]
* ppa (G3257_10290): inorganic diphosphatase [K01507; EC 3.6.1.1]
* ppk1 (G3257_11100): polyphosphate kinase 1 [K00937; EC 2.7.4.1]

## Modules complete in this genome
* Cytochrome c oxidase, cbb3-type (M00156)
* Cytochrome bd ubiquinol oxidase (M00153)
* NADH:quinone oxidoreductase, prokaryotes (M00144)
* Succinate dehydrogenase, prokaryotes (M00149)
* Cytochrome bc1 complex respiratory unit (M00151)
* Cytochrome c oxidase, prokaryotes (M00155)
* Cytochrome o ubiquinol oxidase (M00417)
* F-type ATPase, prokaryotes and chloroplasts (M00157)
